Pentose phosphate pathway in Paraflavitalea soli 5GH32-13

Genome GCF_003555545.1 (Bacteroidota); 7 of 8 orthologous groups present.

- Zwf, Glucose-6-phosphate dehydrogenase (COG0364; EC 1.1.1.49): D3H65_RS15490 (WP_119051182.1, 501 aa), D3H65_RS22235 (WP_119052425.1, 513 aa)
  D-glucose 6-phosphate + NADP(+) = 6-phospho-D-glucono-1,5-lactone + NADPH + H(+)
- Pgl, 6-phosphogluconolactonase (COG0363; EC 3.1.1.31): D3H65_RS02805 (WP_119048797.1, 635 aa), D3H65_RS09750 (WP_119050127.1, 264 aa), D3H65_RS16975 (WP_211345506.1, 640 aa), D3H65_RS22240 (WP_119052426.1, 240 aa)
  6-phospho-D-glucono-1,5-lactone + H2O = 6-phospho-D-gluconate + H(+)
- Gnd, 6-phosphogluconate dehydrogenase (COG0362; EC 1.1.1.44): D3H65_RS22230 (WP_119052424.1, 471 aa)
  6-phospho-D-gluconate + NADP(+) = D-ribulose 5-phosphate + CO2 + NADPH
- Rpe, Ribulose-5-phosphate 3-epimerase (COG0036; EC 5.1.3.1): D3H65_RS31125 (WP_119054054.1, 216 aa)
  D-ribulose 5-phosphate = D-xylulose 5-phosphate
- RpiA, Ribose 5-phosphate isomerase A (COG0120; EC 5.3.1.6): D3H65_RS18875 (WP_119051799.1, 228 aa)
  aldehydo-D-ribose 5-phosphate = D-ribulose 5-phosphate
- RpiB, Ribose 5-phosphate isomerase B (COG0698; EC 5.3.1.6): D3H65_RS21775 (WP_119052341.1, 151 aa)
  aldehydo-D-ribose 5-phosphate = D-ribulose 5-phosphate
- TalB, Transaldolase (COG0176; EC 2.2.1.2): D3H65_RS31700 (WP_119054157.1, 225 aa)
  D-sedoheptulose 7-phosphate + D-glyceraldehyde 3-phosphate = D-erythrose 4-phosphate + beta-D-fructose 6-phosphate
Not found in this genome: TktA (COG0021)
